Organism: Spirodela polyrhiza
Source: MapMan bin assignment (PLAZA 5.0)

Genes assigned to this bin (1):
- Spipo5G0032000

MapMan bin: Phytohormone action > cytokinin > perception and signal transduction > signalling pathway activator (CKI1)
Identifier: 11.4.2.3
Parent bin: Phytohormone action > cytokinin > perception and signal transduction
